LPS core biosynthesis in Maritimibacter alkaliphilus HTCC2654

Class: Bacterial outer membrane biogenesis. Proteins placed by automatic annotation (unreviewed entries).

Member: lipid IVA 3-deoxy-D-manno-octulosonic acid transferase (EC 2.4.99.12). Genes: RB2654_14795 (A3VH08)
  lipid IVA (E. coli) + CMP-3-deoxy-beta-D-manno-octulosonate = alpha-Kdo-(2->6)-lipid IVA (E. coli) + CMP + H(+) [RHEA:28066]
